Organism: Kushneria marisflavi. Proteins placed by automatic annotation (unreviewed entries).

Member: ethanolamine ammonia-lyase (EC 4.3.1.7). Genes: eutB (B9H00_00610, A0A240UKU2), eutC (B9H00_00605, A0A240UKV4)
  ethanolamine = acetaldehyde + NH4(+) [RHEA:15313]

Pathway: ethanolamine degradation (amine and polyamine degradation) in Kushneria marisflavi.
